A KEGG organism pathway
Organism: Shigella dysenteriae 1617 (serotype 1) (Prokaryotes > Bacteria > Enterobacteria > Shigella)
Genes are placed on KEGG's reference pathway by orthology. The organism may not use every step.

## Reaction sequence 1
(1) alpha-D-Glucose => alpha-D-Glucose 6-phosphate. ATP + alpha-D-Glucose <=> ADP + alpha-D-Glucose 6-phosphate (R01786, EC 2.7.1.2). Catalysed by glucokinase: Asd1617_03488.
(2) alpha-D-Glucose 6-phosphate <=> D-Fructose 6-phosphate (R13199, EC 5.3.1.9). Catalysed by glucose-6-phosphate isomerase: Asd1617_05539.
(3) D-Fructose 6-phosphate => D-Fructose 1,6-bisphosphate. ATP + D-Fructose 6-phosphate <=> ADP + D-Fructose 1,6-bisphosphate (R00756, EC 2.7.1.11). Catalysed by 6-phosphofructokinase 1: Asd1617_05033; 6-phosphofructokinase 2: Asd1617_02440.
(4) D-Fructose 1,6-bisphosphate <=> Glycerone phosphate + D-Glyceraldehyde 3-phosphate (R01068, EC 4.1.2.13). Catalysed by fructose-bisphosphate aldolase, class II: Asd1617_04209, Asd1617_04210, Asd1617_05394; fructose-bisphosphate aldolase, class I: Asd1617_03070.
(5) Glycerone phosphate <=> D-Glyceraldehyde 3-phosphate. D-Glyceraldehyde 3-phosphate <=> Glycerone phosphate (R01015, EC 5.3.1.1). Catalysed by triosephosphate isomerase (TIM): Asd1617_05028.
(6) D-Glyceraldehyde 3-phosphate <=> 3-Phospho-D-glyceroyl phosphate. D-Glyceraldehyde 3-phosphate + Orthophosphate + NAD+ <=> 3-Phospho-D-glyceroyl phosphate + NADH + H+ (R01061, EC 1.2.1.12). Catalysed by glyceraldehyde 3-phosphate dehydrogenase (phosphorylating): Asd1617_02357, Asd1617_01982.
(7) 3-Phospho-D-glyceroyl phosphate <=> 3-Phospho-D-glycerate. ATP + 3-Phospho-D-glycerate <=> ADP + 3-Phospho-D-glyceroyl phosphate (R01512, EC 2.7.2.3). Catalysed by phosphoglycerate kinase: Asd1617_04208.
(8) 3-Phospho-D-glycerate <=> 2-Phospho-D-glycerate. 2-Phospho-D-glycerate <=> 3-Phospho-D-glycerate (R01518, EC 5.4.2.11, 5.4.2.12). Catalysed by 2,3-bisphosphoglycerate-dependent phosphoglycerate mutase: Asd1617_00882; 2,3-bisphosphoglycerate-independent phosphoglycerate mutase: Asd1617_05295; 2,3-bisphosphoglycerate-dependent phosphoglycerate mutase: Asd1617_06135.
(9) 2-Phospho-D-glycerate <=> Phosphoenolpyruvate. 2-Phospho-D-glycerate <=> Phosphoenolpyruvate + H2O (R00658, EC 4.2.1.11). Catalysed by enolase 1/2/3: Asd1617_04016.
(10) Phosphoenolpyruvate => Pyruvate. ATP + Pyruvate <=> ADP + Phosphoenolpyruvate (R00200, EC 2.7.1.40). Catalysed by pyruvate kinase: Asd1617_01473, Asd1617_02566.

## Reaction sequence 2
(1) Oxaloacetate => Phosphoenolpyruvate. ATP + Oxaloacetate <=> ADP + Phosphoenolpyruvate + CO2 (R00341, EC 4.1.1.49). Catalysed by phosphoenolpyruvate carboxykinase (ATP): Asd1617_04852.
(2) Phosphoenolpyruvate <=> 2-Phospho-D-glycerate. Reaction R00658 (Asd1617_04016), as in step 9 of reaction sequence 1.
(3) 2-Phospho-D-glycerate <=> 3-Phospho-D-glycerate. Reaction R01518 (Asd1617_00882, Asd1617_05295, Asd1617_06135), as in step 8 of reaction sequence 1.
(4) 3-Phospho-D-glycerate <=> 3-Phospho-D-glyceroyl phosphate. Reaction R01512 (Asd1617_04208), as in step 7 of reaction sequence 1.
(5) 3-Phospho-D-glyceroyl phosphate <=> D-Glyceraldehyde 3-phosphate. Reaction R01061 (Asd1617_02357, Asd1617_01982), as in step 6 of reaction sequence 1.
(6) D-Glyceraldehyde 3-phosphate <=> Glycerone phosphate. Reaction R01015 (Asd1617_05028), as in step 5 of reaction sequence 1.
(7) Glycerone phosphate + D-Glyceraldehyde 3-phosphate <=> D-Fructose 1,6-bisphosphate. Reaction R01068 (Asd1617_04209, Asd1617_04210, Asd1617_05394, Asd1617_03070), as in step 4 of reaction sequence 1.
(8) D-Fructose 1,6-bisphosphate => D-Fructose 6-phosphate. D-Fructose 1,6-bisphosphate + H2O <=> D-Fructose 6-phosphate + Orthophosphate (R00762, EC 3.1.3.11). Catalysed by fructose-1,6-bisphosphatase II: Asd1617_05018, Asd1617_04199; fructose-1,6-bisphosphatase I: Asd1617_05582.

## Reaction sequence 3
(1) Pyruvate + Thiamin diphosphate => 2-(alpha-Hydroxyethyl)thiamine diphosphate. Pyruvate + Thiamin diphosphate <=> 2-(alpha-Hydroxyethyl)thiamine diphosphate + CO2 (R00014, EC 1.2.4.1). Catalysed by pyruvate dehydrogenase E1 component: Asd1617_00168.
(2) 2-(alpha-Hydroxyethyl)thiamine diphosphate + Enzyme N6-(lipoyl)lysine <=> [Dihydrolipoyllysine-residue acetyltransferase] S-acetyldihydrolipoyllysine + Thiamin diphosphate (R03270, EC 1.2.4.1). Catalysed by pyruvate dehydrogenase E1 component: Asd1617_00168.
(3) [Dihydrolipoyllysine-residue acetyltransferase] S-acetyldihydrolipoyllysine <=> Acetyl-CoA + Enzyme N6-(dihydrolipoyl)lysine. Acetyl-CoA + Enzyme N6-(dihydrolipoyl)lysine <=> CoA + [Dihydrolipoyllysine-residue acetyltransferase] S-acetyldihydrolipoyllysine (R02569, EC 2.3.1.12). Catalysed by pyruvate dehydrogenase E2 component (dihydrolipoyllysine-residue acetyltransferase): Asd1617_00169.
* Alternative to steps 1-3: Pyruvate => Acetyl-CoA. Pyruvate + CoA + NAD+ <=> Acetyl-CoA + CO2 + NADH + H+ (R00209, EC 1.2.1.104). Catalysed by pyruvate dehydrogenase E1 component: Asd1617_00168; dihydrolipoyl dehydrogenase: Asd1617_00170; pyruvate dehydrogenase E2 component (dihydrolipoyllysine-residue acetyltransferase): Asd1617_00169. Alternatively: 2 Reduced ferredoxin + Acetyl-CoA + CO2 + 2 H+ <=> 2 Oxidized ferredoxin + Pyruvate + CoA (R01196, EC 1.2.7.1). Catalysed by pyruvate-ferredoxin/flavodoxin oxidoreductase: Asd1617_01939. Alternatively: Pyruvate + CoA + Oxidized flavodoxin <=> Acetyl-CoA + CO2 + Reduced flavodoxin (R10866, EC 1.2.8.1). Catalysed by pyruvate-ferredoxin/flavodoxin oxidoreductase: Asd1617_01939.
(4) Enzyme N6-(dihydrolipoyl)lysine <=> Enzyme N6-(lipoyl)lysine. Enzyme N6-(dihydrolipoyl)lysine + NAD+ <=> Enzyme N6-(lipoyl)lysine + NADH + H+ (R07618, EC 1.8.1.4). Catalysed by dihydrolipoyl dehydrogenase: Asd1617_00170.

## Further reactions
* alpha-D-Glucose <=> beta-D-Glucose (R01602, EC 5.1.3.3). Catalysed by aldose 1-epimerase: Asd1617_00883, Asd1617_05078.
* beta-D-Glucose => beta-D-Glucose 6-phosphate. ATP + beta-D-Glucose <=> ADP + beta-D-Glucose 6-phosphate (R01600, EC 2.7.1.2). Catalysed by glucokinase: Asd1617_03488.
* alpha-D-Glucose 6-phosphate <=> beta-D-Glucose 6-phosphate (R02739, EC 5.1.3.15, 5.3.1.9). Catalysed by glucose-6-phosphate 1-epimerase: Asd1617_01981; glucose-6-phosphate isomerase: Asd1617_05539.
* alpha-D-Glucose 6-phosphate <=> beta-D-Fructose 6-phosphate (R02740, EC 5.3.1.9). Catalysed by glucose-6-phosphate isomerase: Asd1617_05539.
* Pyruvate <=> Phosphoenolpyruvate. ATP + Pyruvate + H2O <=> AMP + Phosphoenolpyruvate + Orthophosphate (R00199, EC 2.7.9.2). Catalysed by pyruvate, water dikinase: Asd1617_02411, Asd1617_02410.
* Ethanol <=> Acetaldehyde. Ethanol + NAD+ <=> Acetaldehyde + NADH + H+ (R00754, EC 1.1.1.1). Catalysed by acetaldehyde dehydrogenase / alcohol dehydrogenase: Asd1617_01702; alcohol dehydrogenase, propanol-preferring: Asd1617_02157.
* D-Glucose 1-phosphate => alpha-D-Glucose. D-Glucose 1-phosphate + H2O <=> alpha-D-Glucose + Orthophosphate (R00947, EC 3.1.3.10). Catalysed by glucose-1-phosphatase: Asd1617_01238; glucose-1-phosphatase: Asd1617_05068.
* D-Glucose 1-phosphate <=> alpha-D-Glucose 6-phosphate (R00959, EC 5.4.2.2). Catalysed by phosphoglucomutase: Asd1617_00790.
* D-Glucose => alpha-D-Glucose 6-phosphate. Protein N(pi)-phospho-L-histidine + D-Glucose <=> Protein histidine + alpha-D-Glucose 6-phosphate (R02738, EC 2.7.1.199). Catalysed by sugar PTS system EIIA component: Asd1617_03518; glucose PTS system EIICB or EIICBA component: Asd1617_02752; maltose/glucose PTS system EIICB component: Asd1617_02476.
* Salicin => Salicin 6-phosphate. Protein N(pi)-phospho-L-histidine + Salicin <=> Protein histidine + Salicin 6-phosphate (R04394, EC 2.7.1.-). Catalysed by sugar PTS system EIIA component: Asd1617_03518.
* Salicin 6-phosphate => beta-D-Glucose 6-phosphate. Salicin 6-phosphate + H2O <=> Salicyl alcohol + beta-D-Glucose 6-phosphate (R05134, EC 3.2.1.86). Catalysed by 6-phospho-beta-glucosidase: Asd1617_03910, Asd1617_04247.
* Arbutin => Arbutin 6-phosphate. Protein N(pi)-phospho-L-histidine + Arbutin <=> Protein histidine + Arbutin 6-phosphate (R05132, EC 2.7.1.-). Catalysed by sugar PTS system EIIA component: Asd1617_03518.
* Arbutin 6-phosphate => beta-D-Glucose 6-phosphate. Arbutin 6-phosphate + H2O <=> Hydroquinone + beta-D-Glucose 6-phosphate (R05133, EC 3.2.1.86). Catalysed by 6-phospho-beta-glucosidase: Asd1617_03910, Asd1617_04247.

Name of this pathway: Glycolysis / Gluconeogenesis - Shigella dysenteriae 1617 (serotype 1)
KEGG pathway sdz00010
Class: Metabolism > Carbohydrate metabolism

Glycolysis is the process of converting glucose into pyruvate and generating small amounts of ATP (energy) and NADH (reducing power). It is a central pathway that produces important precursor metabolites: six-carbon compounds of glucose-6P and fructose-6P and three-carbon compounds of glycerone-P, glyceraldehyde-3P, glycerate-3P, phosphoenolpyruvate, and pyruvate. Acetyl-CoA, another important precursor metabolite, is produced by oxidative decarboxylation of pyruvate. When the enzyme genes of this pathway are examined in completely sequenced genomes, the reaction steps of three-carbon compounds from glycerone-P to pyruvate form a conserved core module, which is found in almost all organisms and which sometimes contains operon structures in bacterial genomes. Gluconeogenesis is a synthesis pathway of glucose from noncarbohydrate precursors. It is essentially a reversal of glycolysis with minor variations of alternative paths.

## Modules complete in this genome
* Glycolysis, core module involving three-carbon compounds (M00002)
* Gluconeogenesis, oxaloacetate => fructose-6P (M00003)
* Glycolysis (Embden-Meyerhof pathway), glucose => pyruvate (M00001)
* Pyruvate oxidation, pyruvate => acetyl-CoA (M00307)
